AGORA2 Enterococcus faecalis ERR1204025: Fructose and mannose metabolism
Organism: Enterococcus faecalis ERR1204025
11 reactions and 10 genes.

1. D-Fructose 1-Phosphate D-Glyceraldehyde-3-Phosphate-Lyase, EC 4.1.2.13
   D-Fructose 1-phosphate ⇌ Dihydroxyacetone phosphate + D-Glyceraldehyde  (cytosol)
   Genes: ERR1204025.contigs.RAST.CDS.1501
   Rhea 30854; KEGG R02568; MetaNetX MNXR99460

2. Rhamnulose-1-phosphate aldolase, EC 4.1.2.19
   L-Rhamnulose 1-phosphate ⇌ Dihydroxyacetone phosphate + (S)-lactaldehyde  (cytosol)
   Genes: ERR1204025.contigs.RAST.CDS.1228
   MetaNetX MNXR84117

3. Hexokinase (D-Mannose:ATP), EC 2.7.1.1, 2.7.1.7
   ATP + D-Mannose → ADP + H+ + D-Mannose 6-phosphate  (cytosol)
   Rhea 11031; KEGG R01326; MetaNetX MNXR95795

4. Mannose-6-Phosphate Isomerase, EC 5.3.1.8
   D-Mannose 6-phosphate ⇌ D-Fructose 6-phosphate  (cytosol)
   Genes: ERR1204025.contigs.RAST.CDS.2420
   KEGG R01819; MetaNetX MNXR101382

5. mannitol-1-phosphate 5-dehydrogenase, EC 1.1.1.17
   D-Mannitol 1-phosphate + NAD+ ⇌ D-Fructose 6-phosphate + H+ + NADH  (cytosol)
   Genes: ERR1204025.contigs.RAST.CDS.1206
   MetaNetX MNXR83262

6. sorbitol-6-phosphate dehydrogenase, EC 1.1.1.140
   NAD+ + D-Sorbitol 6-phosphate ⇌ D-Fructose 6-phosphate + H+ + NADH  (cytosol)
   Genes: ERR1204025.contigs.RAST.CDS.2547
   MetaNetX MNXR84172

7. Phosphomannomutase, EC 5.4.2.8
   D-Mannose 1-phosphate ⇌ D-Mannose 6-phosphate  (cytosol)
   Genes: ERR1204025.contigs.RAST.CDS.2307
   Rhea 11143; KEGG R01818; MetaNetX MNXR101729

8. L-rhamnose isomerase, EC 5.3.1.14
   L-Rhamnose ⇌ L-Rhamnulose  (cytosol)
   Genes: ERR1204025.contigs.RAST.CDS.1227
   MetaNetX MNXR4630

9. rhamnulokinase, EC 2.7.1.5
   ATP + L-Rhamnulose → ADP + H+ + L-Rhamnulose 1-phosphate  (cytosol)
   Genes: ERR1204025.contigs.RAST.CDS.1226
   MetaNetX MNXR4631

10. xylose isomerase, EC 5.3.1.5
   D-glucose ⇌ D-Fructose  (cytosol)
   Genes: ERR1204025.contigs.RAST.CDS.273
   MetaNetX MNXR93649

11. Hexokinase (D-Fructose:ATP), EC 2.7.1.1, 2.7.1.4
   ATP + D-Fructose → ADP + D-Fructose 6-phosphate + H+  (cytosol)
   Genes: ERR1204025.contigs.RAST.CDS.1466
   KEGG R00867; MetaNetX MNXR100614